A KEGG organism pathway
Organism: Rhodococcus oxybenzonivorans (Prokaryotes > Bacteria > Actinomycetota > Rhodococcus)
Genes are placed on KEGG's reference pathway by orthology. The organism may not use every step.
Only part of this genome's gene assignments is listed here.

Genes:
CBI38_19105: preprotein translocase subunit SecA [K03070; EC 7.4.2.8]
CBI38_16835: preprotein translocase subunit SecD [K03072]
CBI38_08165: preprotein translocase subunit SecE [K03073]
CBI38_16830: preprotein translocase subunit SecF [K03074]
CBI38_15830: preprotein translocase subunit SecG [K03075]
CBI38_20020: preprotein translocase subunit SecY [K03076]
CBI38_18110: signal recognition particle protein [K03106; EC 3.6.5.4]
CBI38_18130: fused signal recognition particle receptor [K03110]
CBI38_08020: sec-independent protein translocase protein TatA [K03116]
CBI38_13595: sec-independent protein translocase protein TatA [K03116]
CBI38_20845: sec-independent protein translocase protein TatB [K03117]
CBI38_13600: sec-independent protein translocase protein TatC [K03118]
CBI38_16840: preprotein translocase subunit YajC [K03210]
CBI38_30510: YidC/Oxa1 family membrane protein insertase [K03217]

Name of this pathway: Bacterial secretion system - Rhodococcus oxybenzonivorans
KEGG pathway roz03070
Class: Environmental Information Processing > Membrane transport
